RNA biosynthesis > transcriptional regulation > transcription factor (HRT)
Chenopodium quinoa, MapMan bin assignment (PLAZA 5.0)

Identifier: 15.5.40
Parent bin: RNA biosynthesis > transcriptional regulation

Genes assigned to this bin (2):
- AUR62031324
- LOC110716924 (protein EFFECTOR OF TRANSCRIPTION 2)
